Organism: Zea mays
Source: MaizeCyc Gramene table (computationally predicted pathway/genome database)

Reaction steps:
1. β-D-galactopyranose => α-D-galactopyranose (EC 5.1.3.3)
   enzyme: aldose 1-epimerase, encoded by GBWI-58885
   enzyme: Aldose 1-epimerase, encoded by GBWI-88092, GBWI-50164, GBWI-78660, GBWI-83836, GBWI-67450, GBWI-78656
   enzyme: Protein-synthesizing GTPase, encoded by GBWI-78657
2. α-D-galactopyranose + ATP => H+ + α-D-galactose 1-phosphate + ADP (EC 2.7.1.6)
   enzyme: L-arabinokinase, encoded by GBWI-65765, GBWI-72854
   enzyme: Mevalonate kinase, encoded by GBWI-72963, GBWI-72979
   enzyme: Galactokinase, encoded by GBWI-82239, GBWI-88013
   enzyme: Glucuronokinase, encoded by GBWI-84501
3. α-D-glucopyranose 1-phosphate + UTP + H+ <=> UDP-α-D-glucose + diphosphate (EC 2.7.7.64, 2.7.7.9)
   enzyme: UTP--glucose-1-phosphate uridylyltransferase, encoded by GBWI-57374, GBWI-50748, GBWI-49185, GBWI-77789, GBWI-53752, GBWI-75785, GBWI-58097, GBWI-56237, GBWI-82813, GBWI-83242
   enzyme: UTP--hexose-1-phosphate uridylyltransferase, encoded by GBWI-64787, GBWI-62013, GBWI-66019, GBWI-80802, GBWI-65754, GBWI-59878
4. UDP-α-D-glucose + α-D-galactose 1-phosphate => UDP-α-D-galactose + α-D-glucopyranose 1-phosphate (EC 2.7.7.12)
   enzyme: UTP--hexose-1-phosphate uridylyltransferase, encoded by GBWI-58012
   follows step 5, 2
5. UDP-α-D-galactose <=> UDP-α-D-glucose (EC 5.1.3.2)
   enzyme: UDP-glucose 4-epimerase, encoded by GBWI-53495, GBWI-50771, GBWI-52738, GBWI-83918, GBWI-83917, GBWI-64444, GBWI-51654, GBWI-80610, GBWI-86093, GBWI-64445, GBWI-68129, GBWI-59559, GBWI-58225, GBWI-77757, GBWI-68734, GBWI-85825, GBWI-53401, GBWI-59753, GBWI-53069, GBWI-83296, GBWI-83691, GBWI-64447, GBWI-74390, GBWI-58875, GBWI-59560, GBWI-86092, GBWI-80688, GBWI-83439
   enzyme: UDP-glucuronate 4-epimerase, encoded by GBWI-69806, GBWI-68577, GBWI-71460, GBWI-53590, GBWI-59635, GBWI-85501, GBWI-83121, GBWI-51382
   enzyme: UDP-glucuronate decarboxylase, encoded by GBWI-87314, GBWI-85699, GBWI-53496, GBWI-59423, GBWI-50844, GBWI-83295

Genes (74): GBWI-58885, GBWI-88092, GBWI-50164, GBWI-78660, GBWI-83836, GBWI-78657, GBWI-67450, GBWI-78656, GBWI-65765, GBWI-72963, GBWI-72979, GBWI-82239, GBWI-72854, GBWI-88013, GBWI-84501, GBWI-57374, GBWI-50748, GBWI-49185, GBWI-64787, GBWI-77789, GBWI-62013, GBWI-53752, GBWI-66019, GBWI-75785, GBWI-58097, GBWI-80802, GBWI-56237, GBWI-82813, GBWI-65754, GBWI-83242, GBWI-59878, GBWI-58012, GBWI-53495, GBWI-50771, GBWI-52738, GBWI-69806, GBWI-68577, GBWI-87314, GBWI-83918, GBWI-83917, GBWI-64444, GBWI-71460, GBWI-85699, GBWI-51654, GBWI-80610, GBWI-86093, GBWI-53590, GBWI-64445, GBWI-68129, GBWI-59559, GBWI-58225, GBWI-53496, GBWI-59635, GBWI-85501, GBWI-77757, GBWI-68734, GBWI-85825, GBWI-53401, GBWI-59753, GBWI-53069, GBWI-83296, GBWI-59423, GBWI-50844, GBWI-83295, GBWI-83691, GBWI-64447, GBWI-83121, GBWI-74390, GBWI-58875, GBWI-59560, GBWI-51382, GBWI-86092, GBWI-80688, GBWI-83439

This is the pathway UDP-galactose biosynthesis (salvage pathway from galactose using UDP-glucose)

Identifier: GALACTMETAB-PWY
Synonyms: Leloir pathway
Pathway class: Galactose Degradation; Sugar Nucleotide Biosynthesis
Linked pathways: β-D-galactopyranose -> H+ [out] + D-galactopyranose [out] <=> H+ [in] + D-galactopyranose [in] -> lactose degradation III
Evidence in the reference record: experimental
References: PMID 19887636, 24363806, 8647345

Summary (from the reference record of this pathway):
General Information: The biological interconversion of galactose and glucose takes place only by way of the Leloir pathway (this pathway) and requires the three enzymes galactokinase, galactose-1-phosphate uridylyltransferase, and UDP-galactose 4-epimerase. The only biological importance of these enzymes appears to be to provide for the interconversion of galactosyl and glucosyl groups. Galactose mutarotase also participates by producing the galactokinase substrate α-D-galactose from its β:-anomer [PMID 8647345]. The cycle requires an initial amount of UDP-D-glucose, which is produced by UTP-glucose-1-phosphate uridylyltransferase (EC 2.7.7.9).
